CDP-diacylglycerol biosynthesis in Fistulifera solaris

Class: Phospholipid metabolism. Proteins placed by automatic annotation (unreviewed entries).

Sub-pathway: CDP-diacylglycerol from sn-glycerol 3-phosphate
Step 3 of 3: phosphatidate cytidylyltransferase (EC 2.7.7.41). Genes: FisN_6Lh098 (A0A1Z5J687), FisN_4Lh550 (A0A1Z5KE61), FisN_4Hu105 (A0A1Z5KED8), FisN_6Hh098 (A0A1Z5KHS4), FisN_4Hh550 (A0A1Z5KI97)
  a 1,2-diacyl-sn-glycero-3-phosphate + CTP + H(+) = a CDP-1,2-diacyl-sn-glycerol + diphosphate [RHEA:16229]

Not placed at a step:
Other members. Genes: FisN_18Lh150 (A0A1Z5JUA1), FisN_18Hh150 (A0A1Z5JV71)
